Phosphatidylglycerol biosynthesis in Plasmodium malariae

Class: Phospholipid metabolism. Proteins placed by automatic annotation (unreviewed entries).

Sub-pathway: phosphatidylglycerol from CDP-diacylglycerol
Step 1 of 2: CDP-diacylglycerol--glycerol-3-phosphate 1-phosphatidyltransferase (EC 2.7.8.5). Genes: PGPS (PMUG01_05025900, A0A1A8VT54)
  a CDP-1,2-diacyl-sn-glycerol + sn-glycerol 3-phosphate = a 1,2-diacyl-sn-glycero-3-phospho-(1'-sn-glycero-3'-phosphate) + CMP + H(+) [RHEA:12593]
